Pyridoxal 5'-phosphate biosynthesis in Caldicellulosiruptor obsidiansis OB47

Class: Cofactor biosynthesis. Proteins placed by automatic annotation (unreviewed entries).

Member: pyridoxal 5'-phosphate synthase (glutamine hydrolyzing) (EC 4.3.3.6). Genes: pdxS (COB47_1717, D9TFM6)
  aldehydo-D-ribose 5-phosphate + D-glyceraldehyde 3-phosphate + L-glutamine = pyridoxal 5'-phosphate + L-glutamate + phosphate + 3 H2O + H(+) [RHEA:31507]
Member: pyridoxal 5'-phosphate synthase (glutamine hydrolyzing) (EC 4.3.3.6); glutaminase (EC 3.5.1.2). Genes: pdxT (COB47_1716, D9TFM5)
  aldehydo-D-ribose 5-phosphate + D-glyceraldehyde 3-phosphate + L-glutamine = pyridoxal 5'-phosphate + L-glutamate + phosphate + 3 H2O + H(+) [RHEA:31507]
  L-glutamine + H2O = L-glutamate + NH4(+) [RHEA:15889]
